Cofactor and Prosthetic Group Biosynthesis in Aeromonas simiae CIP 107798
Subsystem of EMBL GEMs Aeromonas simiae CIP 107798, a genome-scale metabolic model of Aeromonas simiae CIP 107798. It holds 164 reactions and 156 genes.
The model file names no subsystems; reactions are grouped by the subsystem or pathway that their identifiers have in BiGG, VMH, KEGG or MetaCyc, so a group may be only a fragment of its pathway.

1. 4-amino-4-deoxychorismate synthase (ADCS), EC 2.6.1.85
   Chorismate + L-Glutamine → 4-amino-4-deoxychorismate + L-Glutamate  (cytosol)
   Genes: WP_042048166.1 and WP_042048711.1

2. 4-aminobenzoate synthase (ADCL), EC 4.1.3.38
   4-amino-4-deoxychorismate → 4-Aminobenzoate + H+ + Pyruvate  (cytosol)
   Genes: WP_042048428.1 or WP_042048468.1

3. Dihydropteroate synthase (DHPS2), EC 2.5.1.15
   4-Aminobenzoate + 6-hydroxymethyl-dihydropterin pyrophosphate → Dihydropteroate + Diphosphate  (cytosol)
   Genes: WP_000259031.1 or WP_042046775.1

4. Dihydrofolate synthase (DHFS), EC 6.3.2.17
   ATP + Dihydropteroate + L-Glutamate → ADP + 7,8-Dihydrofolate + H+ + Phosphate  (cytosol)
   Genes: WP_042047327.1

5. Dihydrofolate reductase (DHFR), EC 1.5.1.3
   7,8-Dihydrofolate + H+ + Nicotinamide adenine dinucleotide phosphate - reduced ⇌ Nicotinamide adenine dinucleotide phosphate + 5,6,7,8-Tetrahydrofolate  (cytosol)
   Genes: WP_042044990.1 or WP_042045384.1

6. 1-deoxy-D-xylulose 5-phosphate synthase (DXPS), EC 2.2.1.7
   Glyceraldehyde 3-phosphate + H+ + Pyruvate → CO2 + 1-deoxy-D-xylulose 5-phosphate  (cytosol)
   Genes: WP_042046791.1

7. 1-deoxy-D-xylulose reductoisomerase (DXPRIi), EC 1.1.1.267
   1-deoxy-D-xylulose 5-phosphate + H+ + Nicotinamide adenine dinucleotide phosphate - reduced → 2-C-methyl-D-erythritol 4-phosphate + Nicotinamide adenine dinucleotide phosphate  (cytosol)
   Genes: WP_042048117.1

8. 2-C-methyl-D-erythritol 4-phosphate cytidylyltransferase (MEPCT), EC 2.7.7.60
   2-C-methyl-D-erythritol 4-phosphate + CTP + H+ → 4-(cytidine 5'-diphospho)-2-C-methyl-D-erythritol + Diphosphate  (cytosol)
   Genes: WP_042047869.1

9. 4-(cytidine 5'-diphospho)-2-C-methyl-D-erythritol kinase (CDPMEK), EC 2.7.1.148
   4-(cytidine 5'-diphospho)-2-C-methyl-D-erythritol + ATP → 2-phospho-4-(cytidine 5'-diphospho)-2-C-methyl-D-erythritol + ADP + H+  (cytosol)
   Genes: WP_042047853.1

10. 2-C-methyl-D-erythritol 2,4-cyclodiphosphate synthase (MECDPS), EC 4.6.1.12
   2-phospho-4-(cytidine 5'-diphospho)-2-C-methyl-D-erythritol → 2-C-methyl-D-erythritol 2,4-cyclodiphosphate + CMP  (cytosol)
   Genes: WP_042047870.1

11. 2C-methyl-D-erythritol 2,4 cyclodiphosphate dehydratase (MECDPDH2)
   2-C-methyl-D-erythritol 2,4-cyclodiphosphate + Nicotinamide adenine dinucleotide - reduced → 1-hydroxy-2-methyl-2-(E)-butenyl 4-diphosphate + H2O + Nicotinamide adenine dinucleotide  (cytosol)
   Genes: WP_042047006.1

12. 1-hydroxy-2-methyl-2-(E)-butenyl 4-diphosphate reductase (dmpp) (DMPPS), EC 1.17.1.2
   H+ + 1-hydroxy-2-methyl-2-(E)-butenyl 4-diphosphate + Nicotinamide adenine dinucleotide - reduced → Dimethylallyl diphosphate + H2O + Nicotinamide adenine dinucleotide  (cytosol)
   Genes: WP_042044650.1 or WP_042046048.1

13. Dimethylallyltranstransferase (DMATT), EC 2.5.1.1
   Dimethylallyl diphosphate + Isopentenyl diphosphate → Geranyl diphosphate + Diphosphate  (cytosol)
   Genes: WP_042046789.1

14. Geranyltranstransferase (GRTT), EC 2.5.1.10
   Geranyl diphosphate + Isopentenyl diphosphate → Farnesyl diphosphate + Diphosphate  (cytosol)
   Genes: WP_042046789.1

15. Heme O synthase (HEMEOS), EC 2.5.1.-
   Farnesyl diphosphate + H2O + Protoheme → Heme O + Diphosphate  (cytosol)
   Genes: WP_042045327.1

16. Octaprenyl pyrophosphate synthase (OCTDPS), EC 2.5.1.90
   Farnesyl diphosphate + 5 Isopentenyl diphosphate → All-trans-Octaprenyl diphosphate + 5 Diphosphate  (cytosol)
   Genes: WP_042044985.1

17. 1,4-dihydroxy-2-naphthoate octaprenyltransferase (DHNAOT)
   1,4-Dihydroxy-2-naphthoate + All-trans-Octaprenyl diphosphate → 2-Demethylmenaquinone 8 + CO2 + H+ + Diphosphate  (cytosol)
   Genes: WP_042044561.1

18. S-adenosylmethione:2-demethylmenaquinone methyltransferase (AMMQT8_2)
   2-Demethylmenaquinone 8 + S-Adenosyl-L-methionine → S-Adenosyl-L-homocysteine + H+ + Menaquinone 8  (cytosol)
   Genes: WP_042044616.1 or WP_042047998.1

19. L-aspartate oxidase (ASPO4)
   L-Aspartate + Menaquinone 8 → H+ + Iminoaspartate + Menaquinol 8  (cytosol)
   Genes: WP_042047949.1

20. Quinolinate synthase (QULNS), EC 2.5.1.72
   Dihydroxyacetone phosphate + Iminoaspartate → 2 H2O + Phosphate + Quinolinate  (cytosol)
   Genes: WP_042045007.1

21. Nicotinate-nucleotide diphosphorylase (carboxylating) (NNDPR), EC 2.4.2.19
   2 H+ + 5-Phospho-alpha-D-ribose 1-diphosphate + Quinolinate → CO2 + Nicotinate D-ribonucleotide + Diphosphate  (cytosol)
   Genes: WP_042047836.1

22. 1,4-dihydroxy-2-naphthoate octaprenyltransferase (DHNAOT4), EC 2.5.1.74
   1,4-Dihydroxy-2-naphthoate + H+ + All-trans-Octaprenyl diphosphate → 2-Demethylmenaquinol 8 + CO2 + Diphosphate  (cytosol)
   Genes: WP_042044561.1

23. S-adenosylmethione:2-demthylmenaquinole methyltransferase (menaquinone 8) (AMMQLT8), EC 2.1.1.163
   2-Demethylmenaquinol 8 + S-Adenosyl-L-methionine → S-Adenosyl-L-homocysteine + H+ + Menaquinol 8  (cytosol)
   Genes: WP_042044616.1

24. Hydroxybenzoate octaprenyltransferase (HBZOPT), EC 2.5.1.39
   4-Hydroxybenzoate + All-trans-Octaprenyl diphosphate → 3-Octaprenyl-4-hydroxybenzoate + Diphosphate  (cytosol)
   Genes: WP_042045304.1

25. Octaprenyl-hydroxybenzoate decarboxylase (OPHBDC), EC 4.1.1.98
   3-Octaprenyl-4-hydroxybenzoate + H+ → 2-Octaprenylphenol + CO2  (cytosol)
   Genes: WP_042047640.1

26. 2-Octaprenylphenol hydroxylase (OPHHX)
   2-Octaprenylphenol + 0.5 O2 → 2-Octaprenyl-6-hydroxyphenol  (cytosol)
   Genes: WP_042044612.1

27. Undecaprenyl diphosphate synthase (UDCPDPS), EC 2.5.1, 2.5.1.31, 2.5.1.
   Farnesyl diphosphate + 8 Isopentenyl diphosphate → 8 Diphosphate + Undecaprenyl diphosphate  (cytosol)
   Genes: WP_042048115.1

28. Isopentenyl-diphosphate D-isomerase (IPDDI), EC 5.3.3.2
   Isopentenyl diphosphate ⇌ Dimethylallyl diphosphate  (cytosol)
   Genes: WP_042048090.1

29. 1-hydroxy-2-methyl-2-(E)-butenyl 4-diphosphate reductase (ipdp) (IPDPS), EC 1.17.1.2
   H+ + 1-hydroxy-2-methyl-2-(E)-butenyl 4-diphosphate + Nicotinamide adenine dinucleotide - reduced → H2O + Isopentenyl diphosphate + Nicotinamide adenine dinucleotide  (cytosol)
   Genes: WP_042044650.1 or WP_042046048.1

30. 2C-methyl-D-erythritol 2,4 cyclodiphosphate dehydratase (MECDPDH5)
   2-C-methyl-D-erythritol 2,4-cyclodiphosphate + 2 Flavodoxin reduced + H+ → 2 Flavodoxin semi oxidized + 1-hydroxy-2-methyl-2-(E)-butenyl 4-diphosphate + H2O  (cytosol)
   Genes: (WP_042047006.1 and WP_042047511.1) or (WP_042047006.1 and WP_042048691.1)

31. Pyridoxine 5'-phosphate synthase (PDX5PS)
   1-deoxy-D-xylulose 5-phosphate + Nicotinamide adenine dinucleotide + O-Phospho-4-hydroxy-L-threonine → CO2 + H+ + 2 H2O + Nicotinamide adenine dinucleotide - reduced + Pyridoxine 5'-phosphate + Phosphate  (cytosol)
   Genes: WP_042044994.1 and WP_042047961.1

32. Pyridoxine 5'-phosphate oxidase (PDX5POi), EC 1.4.3.5
   O2 + Pyridoxine 5'-phosphate → Hydrogen peroxide + Pyridoxal 5'-phosphate  (cytosol)
   Genes: WP_042044974.1 or WP_042045827.1

33. D-alanine transaminase (ALATA_D2)
   D-Alanine + Pyridoxal 5'-phosphate → Pyridoxamine 5'-phosphate + Pyruvate  (cytosol)
   Genes: WP_042045645.1 or WP_042046643.1 or (WP_042045645.1 and WP_042046643.1)

34. Hypothetical enyme (HYPOE), EC 3.1.3.74
   H2O + Pyridoxamine 5'-phosphate → Phosphate + Pyridoxamine  (cytosol)
   Genes: WP_042047351.1

35. Pyridoxamine kinase (PYDAMK), EC 2.7.1.35
   ATP + Pyridoxamine → ADP + H+ + Pyridoxamine 5'-phosphate  (cytosol)
   Genes: WP_042048133.1

36. Pyridoxamine 5'-phosphate oxidase (PYAM5PO), EC 1.4.3.5
   H2O + O2 + Pyridoxamine 5'-phosphate → Hydrogen peroxide + Ammonium + Pyridoxal 5'-phosphate  (cytosol)
   Genes: WP_042044974.1 or WP_042045827.1

37. Alanine transaminase (ALATA_L2)
   L-Alanine + Pyridoxal 5'-phosphate → Pyridoxamine 5'-phosphate + Pyruvate  (cytosol)
   Genes: WP_042045645.1 or WP_042046643.1 or (WP_042045645.1 and WP_042046643.1)

38. Pyridoxal 5-phosphate phosphatase (PYDXPP), EC 3.1.3.74
   H2O + Pyridoxal 5'-phosphate → Phosphate + Pyridoxal  (cytosol)
   Genes: WP_042045940.1 or WP_042046755.1 or WP_042047351.1 or WP_042048025.1 or WP_042048133.1

39. Pyridoxal kinase (PYDXK), EC 2.7.1.35
   ATP + Pyridoxal → ADP + H+ + Pyridoxal 5'-phosphate  (cytosol)
   Genes: WP_042048133.1

40. Pyridoxine 5-phosphate phosphatase (PDXPP), EC 3.1.3.74
   H2O + Pyridoxine 5'-phosphate → Phosphate + Pyridoxine  (cytosol)
   Genes: WP_042046755.1 or WP_042047351.1 or WP_042048133.1

41. Pyridoxine kinase (PYDXNK), EC 2.7.1.35
   ATP + Pyridoxine → ADP + H+ + Pyridoxine 5'-phosphate  (cytosol)
   Genes: WP_042048133.1

42. Thiazole phosphate synthesis (THZPSN)
   ATP + L-Cysteine + 1-deoxy-D-xylulose 5-phosphate + L-Tyrosine → 4-Methyl-5-(2-phosphoethyl)-thiazole + L-Alanine + AMP + CO2 + H+ + H2O + Diphosphate + 4-Hydroxy-benzyl alcohol  (cytosol)
   Genes: WP_042046630.1 or (WP_042045151.1 and WP_042047118.1 and WP_042047121.1 and WP_042047122.1 and WP_042048674.1) or (WP_042047118.1 and WP_042047119.1 and WP_042047121.1 and WP_042047122.1 and WP_042047784.1 and WP_042048674.1)

43. Thiamine-phosphate diphosphorylase (TMPPP), EC 2.5.1.3
   2-Methyl-4-amino-5-hydroxymethylpyrimidine diphosphate + 4-Methyl-5-(2-phosphoethyl)-thiazole + H+ → Diphosphate + Thiamin monophosphate  (cytosol)
   Genes: WP_042047117.1

44. Thiamine-phosphate kinase (TMPK), EC 2.7.4.16
   ATP + Thiamin monophosphate → ADP + Thiamine diphosphate  (cytosol)
   Genes: WP_042046630.1 or WP_042048674.1

45. 2-oxoglutarate decarboxylase (OXGDC2), EC 4.1.1.71
   2-Oxoglutarate + H+ + Thiamine diphosphate → CO2 + Succinate semialdehyde-thiamin diphosphate anion  (cytosol)
   Genes: WP_042044559.1

46. 2-succinyl-6-hydroxy-2,4-cyclohexadiene 1-carboxylate synthase (SHCHCS2)
   Isochorismate + Succinate semialdehyde-thiamin diphosphate anion → 2-Succinyl-6-hydroxy-2,4-cyclohexadiene-1-carboxylate + Pyruvate + Thiamine diphosphate  (cytosol)
   Genes: WP_042044559.1

47. O-succinylbenzoate-CoA synthase (SUCBZS), EC 4.2.1.113
   2-Succinyl-6-hydroxy-2,4-cyclohexadiene-1-carboxylate → H2O + O-Succinylbenzoate  (cytosol)
   Genes: WP_042044556.1

48. O-succinylbenzoate-CoA ligase (SUCBZL), EC 6.2.1.26
   ATP + Coenzyme A + O-Succinylbenzoate → AMP + Diphosphate + O-Succinylbenzoyl-CoA  (cytosol)
   Genes: WP_042044555.1

49. 1,4-dihydroxy-2-napthoyl-CoA synthase (DHNCOAS)
   H+ + O-Succinylbenzoyl-CoA → 1,4-dihydroxy-2-napthoyl-CoA + H2O  (cytosol)
   Genes: WP_042044557.1

50. 1,4-dihydroxy-2-napthoyl-CoA thioesterase (DHNCOAT)
   1,4-dihydroxy-2-napthoyl-CoA + H2O → Coenzyme A + 1,4-Dihydroxy-2-naphthoate + H+  (cytosol)
   Genes: WP_042046969.1

51. Naphthoate synthase (NPHS), EC 4.1.3.36
   O-Succinylbenzoyl-CoA → Coenzyme A + 1,4-Dihydroxy-2-naphthoate  (cytosol)
   Genes: WP_042044557.1

52. Thiamin pyrophosphatase (TDP), EC 3.6.1.15
   H2O + Thiamine diphosphate → H+ + Phosphate + Thiamin monophosphate  (cytosol)
   Genes: WP_084214724.1

53. Thiazole phosphate synthesis (THZPSN3)
   ATP + Dehydroglycine + 1-deoxy-D-xylulose 5-phosphate + H+ + IscS with bound sulfur + Nicotinamide adenine dinucleotide phosphate - reduced → 4-Methyl-5-(2-phosphoethyl)-thiazole + AMP + CO2 + 2 H2O + IscS sulfur acceptor protein + Nicotinamide adenine dinucleotide phosphate + Diphosphate  (cytosol)
   Genes: WP_042047118.1 and WP_042047119.1 and WP_042047122.1 and WP_042047784.1 and WP_042048674.1

54. ISC Cysteine desulfuration (ICYSDS)
   L-Cysteine + IscS sulfur acceptor protein → L-Alanine + IscS with bound sulfur  (cytosol)
   Genes: WP_042047784.1

55. ISC [2Fe-2S] regeneration (I2FE2SR)
   [2Fe-1S] desulfurated iron-sulfur cluster + IscS with bound sulfur + IscU scaffold protein → 4 H+ + IscS sulfur acceptor protein + IscU with bound [2Fe-2S] cluster  (cytosol)
   Genes: WP_042047782.1 and WP_042047784.1

56. ISC [2Fe-2S] Synthesis II (I2FE2SS2)
   Flavin adenine dinucleotide reduced + 2 Fe2+ + 2 IscS with bound sulfur + IscU with bound [2Fe-2S] cluster → Flavin adenine dinucleotide oxidized + 6 H+ + 2 IscS sulfur acceptor protein + IscU with two bound [2Fe-2S] clusters  (cytosol)
   Genes: WP_042047782.1 and WP_042047784.1 and WP_042049003.1

57. ISC [4Fe-4S] Reduction (I4FE4SR)
   Flavin adenine dinucleotide reduced + 2 H+ + IscU with two bound [2Fe-2S] clusters → Flavin adenine dinucleotide oxidized + IscU with bound [4Fe-4S] cluster  (cytosol)
   Genes: WP_042047782.1

58. ISC [4Fe-4S] Transfer (I4FE4ST)
   4 H+ + IscU with bound [4Fe-4S] cluster → [4Fe-4S] iron-sulfur cluster + IscU scaffold protein  (cytosol)
   Genes: WP_042047781.1 and WP_042047782.1

59. Lipoate synthase (LIPOS)
   [4Fe-4S] iron-sulfur cluster + 2 S-Adenosyl-L-methionine + H+ + Nicotinamide adenine dinucleotide + Octanoate (protein bound) → [2Fe-2S] iron-sulfur cluster + 2 5'-Deoxyadenosine + 2 Fe2+ + Lipoate (protein bound) + 2 L-Methionine + Nicotinamide adenine dinucleotide - reduced  (cytosol)
   Genes: WP_042046831.1

60. Biotin synthase (BTS5)
   [2Fe-2S] iron-sulfur cluster + S-Adenosyl-L-methionine + Dethiobiotin → [2Fe-1S] desulfurated iron-sulfur cluster + Biotin + 5'-Deoxyadenosine + H+ + L-Methionine  (cytosol)
   Genes: WP_042045088.1

61. Biotin synthase (BTS3r), EC 2.8.1.6
   Dethiobiotin + 2 Sulfur ⇌ Biotin + Hydrogen sulfide  (cytosol)

62. 5'-deoxyadenosine nuclosidase (5DOAN)
   5'-Deoxyadenosine + H2O → 5'-deoxyribose + Adenine  (cytosol)
   Genes: WP_042045060.1

63. Ferrochelatase (FCLT), EC 4.99.1.1
   Fe2+ + Protoporphyrin → 2 H+ + Protoheme  (cytosol)
   Genes: WP_042044703.1

64. Sirohydrochlorin ferrochelatase (SHCHF), EC 4.99.1.4
   Fe2+ + Sirohydrochlorin → 3 H+ + Siroheme  (cytosol)
   Genes: WP_042048047.1 or WP_042048280.1

65. ISC [2Fe-2S] Transfer (I2FE2ST)
   4 H+ + IscU with bound [2Fe-2S] cluster → [2Fe-2S] iron-sulfur cluster + IscU scaffold protein  (cytosol)
   Genes: WP_042047781.1 and WP_042047782.1

66. MoaD sulfuration (nadh, assumed) (MOADSUx)
   IscS with bound sulfur + MoaD Protein with bound AMP + Nicotinamide adenine dinucleotide - reduced → AMP + IscS sulfur acceptor protein + MoaD Protein with thiocarboxylate + Nicotinamide adenine dinucleotide  (cytosol)
   Genes: WP_042044811.1 and WP_042047784.1

67. Molybdopterin synthase (MPTS)
   Cyclic pyranopterin monophosphate + Cu2+ + 2 MoaD Protein with thiocarboxylate → 5 H+ + 2 MoaD Protein with carboxylate + Molybdopterin  (cytosol)
   Genes: WP_042044811.1 and WP_042044812.1

68. Molybdopterin synthase sulfurylase (MPTSS)
   ATP + H+ + MoaD Protein with carboxylate → MoaD Protein with bound AMP + Diphosphate  (cytosol)
   Genes: WP_042044819.1 or WP_042048010.1

69. Molybdopterin adenylyltransferase (MPTAT), EC 2.7.7.75
   ATP + H+ + Molybdopterin → Adenylated molybdopterin + Diphosphate  (cytosol)
   Genes: WP_042044809.1 or WP_042046916.1

70. Bis-molybdenum cofactor synthase (BMOCOS)
   Molybdenum cofactor + Adenylated molybdopterin → AMP + Bis-molybdenum cofactor + Cu2+  (cytosol)
   Genes: WP_042044820.1

71. Bis-molybdopterin guanine dinucleotide synthase (single GDP) (BMOGDS1)
   Bis-molybdenum cofactor + GTP + H+ → Bis-molybdopterin mono-guanine dinucleotide + Diphosphate  (cytosol)
   Genes: WP_042048800.1 or WP_042048807.1

72. Bis-molybdopterin guanine dinucleotide synthase (BMOGDS2)
   Bis-molybdopterin mono-guanine dinucleotide + GTP + H+ → Bis-molybdopterin guanine dinucleotide + Diphosphate  (cytosol)
   Genes: WP_042048800.1 or WP_042048807.1

73. Molybdenum cofactor synthase (MOCOS)
   2 H+ + Molybdate + Adenylated molybdopterin → AMP + Cu2+ + H2O + Molybdenum cofactor  (cytosol)
   Genes: WP_042044820.1

74. Gamma-glutamylcysteine synthetase (GLUCYS), EC 6.3.2.2
   ATP + L-Cysteine + L-Glutamate → ADP + Gamma-L-Glutamyl-L-cysteine + H+ + Phosphate  (cytosol)
   Genes: WP_042045527.1

75. Glutathione synthetase (GTHS), EC 6.3.2.3
   ATP + Gamma-L-Glutamyl-L-cysteine + Glycine → ADP + Reduced glutathione + H+ + Phosphate  (cytosol)
   Genes: WP_042046482.1

76. Formaldehyde glutathione ligase (spontaneous) (FALGTHLs), EC 4.4.1.22
   Formaldehyde + Reduced glutathione ⇌ Hydroxymethylglutathione  (cytosol)
   Genes: none (spontaneous)

77. Formaldehyde dehydrogenase (FALDH2), EC 1.1.1, 1.1.1.284
   Hydroxymethylglutathione + Nicotinamide adenine dinucleotide ⇌ S-Formylglutathione + H+ + Nicotinamide adenine dinucleotide - reduced  (cytosol)
   Genes: WP_042048063.1

78. S-Formylglutathione hydralase (SFGTHi), EC 3.1.2.12
   S-Formylglutathione + H2O → Formate + Reduced glutathione + H+  (cytosol)
   Genes: WP_042048062.1

79. Glutathione oxidoreductase (GTHOr), EC 1.8.1.7
   Oxidized glutathione + H+ + Nicotinamide adenine dinucleotide phosphate - reduced ⇌ 2 Reduced glutathione + Nicotinamide adenine dinucleotide phosphate  (cytosol)
   Genes: WP_042044603.1

80. Glutamyl-tRNA synthetase (GLUTRS), EC 6.1.1.24
   ATP + L-Glutamate + TRNA (Glu) → AMP + L-Glutamyl-tRNA(Glu) + Diphosphate  (cytosol)
   Genes: WP_042046814.1

81. Glutamyl-tRNA reductase (GLUTRR), EC 1.2.1.70
   L-Glutamyl-tRNA(Glu) + H+ + Nicotinamide adenine dinucleotide phosphate - reduced → L-Glutamate 1-semialdehyde + Nicotinamide adenine dinucleotide phosphate + TRNA (Glu)  (cytosol)
   Genes: WP_042047855.1

82. Glutamate-1-semialdehyde aminotransferase (G1SAT), EC 5.4.3.8
   L-Glutamate 1-semialdehyde ⇌ 5-Amino-4-oxopentanoate  (cytosol)
   Genes: WP_042045034.1

83. Porphobilinogen synthase (PPBNGS), EC 4.2.1.24
   2 5-Amino-4-oxopentanoate → H+ + 2 H2O + Porphobilinogen  (cytosol)
   Genes: WP_042044606.1

84. Hydroxymethylbilane synthase (HMBS), EC 4.3.1.8
   H2O + 4 Porphobilinogen → Hydroxymethylbilane + 4 Ammonium  (cytosol)
   Genes: WP_042049018.1

85. Uroporphyrinogen-III synthase (UPP3S), EC 4.2.1.75
   Hydroxymethylbilane → H2O + Uroporphyrinogen III  (cytosol)
   Genes: WP_042048998.1

86. Uroporphyrinogen methyltransferase (UPP3MT), EC 2.1.1.107
   2 S-Adenosyl-L-methionine + Uroporphyrinogen III → 2 S-Adenosyl-L-homocysteine + Dihydrosirohydrochlorin + H+  (cytosol)
   Genes: WP_042048047.1 or WP_042048280.1 or WP_042048997.1

87. Sirohydrochlorin dehydrogenase (NAD) (SHCHD2), EC 1.3.1.76
   Dihydrosirohydrochlorin + Nicotinamide adenine dinucleotide → H+ + Nicotinamide adenine dinucleotide - reduced + Sirohydrochlorin  (cytosol)
   Genes: WP_042048047.1 or WP_042048280.1

88. Uroporphyrinogen decarboxylase (uroporphyrinogen III) (UPPDC1), EC 4.1.1.37
   4 H+ + Uroporphyrinogen III → 4 CO2 + Coproporphyrinogen III  (cytosol)
   Genes: WP_042047896.1

89. Coproporphyrinogen oxidase (O2 required) (CPPPGO), EC 1.3.3.3
   Coproporphyrinogen III + 2 H+ + O2 → 2 CO2 + 2 H2O + Protoporphyrinogen IX  (cytosol)
   Genes: WP_042045913.1

90. Protoporphyrinogen oxidase (aerobic) (PPPGO), EC 1.3.3.4
   1.5 O2 + Protoporphyrinogen IX → 3 H2O + Protoporphyrin  (cytosol)
   Genes: WP_042045863.1 or WP_042046274.1 or WP_042047859.1

91. Protoporphyrinogen oxidase (anaerobic) (PPPGO3), EC 1.3.3.4
   3 Fumarate + Protoporphyrinogen IX → Protoporphyrin + 3 Succinate  (cytosol)
   Genes: WP_042045863.1

92. Oxygen Independent coproporphyrinogen-III oxidase (CPPPGO2), EC 1.3.99.22
   2 S-Adenosyl-L-methionine + Coproporphyrinogen III → 2 CO2 + 2 5'-Deoxyadenosine + 2 L-Methionine + Protoporphyrinogen IX  (cytosol)
   Genes: WP_042045919.1 or WP_042048865.1

93. O-Phospho-4-hydroxy-L-threonine:2-oxoglutarate aminotransferase (OHPBAT), EC 2.6.1.52
   L-Glutamate + 2-Oxo-3-hydroxy-4-phosphobutanoate ⇌ 2-Oxoglutarate + O-Phospho-4-hydroxy-L-threonine  (cytosol)
   Genes: WP_042045277.1

94. 2-succinyl-5-enolpyruvyl-6-hydroxy-3-cyclohexene-1-carboxylate synthase (SEPHCHCS), EC 2.2.1.9
   2-Oxoglutarate + H+ + Isochorismate → 2-succinyl-5-enolpyruvyl-6-hydroxy-3-cyclohexene-1-carboxylate + CO2  (cytosol)
   Genes: WP_042044559.1

95. 2-succinyl-6-hydroxy-2,4-cyclohexadiene 1-carboxylate synthase (SHCHCS3), EC 4.2.99.20
   2-succinyl-5-enolpyruvyl-6-hydroxy-3-cyclohexene-1-carboxylate → 2-Succinyl-6-hydroxy-2,4-cyclohexadiene-1-carboxylate + Pyruvate  (cytosol)
   Genes: WP_042044558.1

96. 4-Hydroxy-L-threonine synthase (4HTHRS), EC 4.2.3.1
   H2O + O-Phospho-4-hydroxy-L-threonine → 4-Hydroxy-L-threonine + Phosphate  (cytosol)
   Genes: WP_042048235.1

97. 4-Hydroxy-L-threonine kinase (4HTHRK), EC 2.7.1
   4-Hydroxy-L-threonine + ATP → ADP + H+ + O-Phospho-4-hydroxy-L-threonine  (cytosol)
   Genes: WP_042048236.1

98. 4-amino-2-methyl-5-phosphomethylpyrimidine synthetase (AMPMS)
   5-amino-1-(5-phospho-D-ribosyl)imidazole + H2O → 4-Amino-2-methyl-5-phosphomethylpyrimidine + 2 Formate + 4 H+  (cytosol)
   Genes: WP_042047116.1

99. Phosphomethylpyrimidine kinase (PMPK), EC 2.7.4.7
   4-Amino-2-methyl-5-phosphomethylpyrimidine + ATP → 2-Methyl-4-amino-5-hydroxymethylpyrimidine diphosphate + ADP  (cytosol)

100. 2-Methyl-4-amino-5-hydroxymethylpyrimidine diphosphatase (2MAHMP)
   2-Methyl-4-amino-5-hydroxymethylpyrimidine diphosphate + H2O → 4-Amino-2-methyl-5-phosphomethylpyrimidine + H+ + Phosphate  (cytosol)
   Genes: WP_042045940.1 or WP_084214724.1

101. 4-amino-2-methyl-5-phosphomethylpyrimidine synthetase (AMPMS2)
   5-amino-1-(5-phospho-D-ribosyl)imidazole + H2O + Nicotinamide adenine dinucleotide → 4-Amino-2-methyl-5-phosphomethylpyrimidine + 2 Formate + 3 H+ + Nicotinamide adenine dinucleotide - reduced  (cytosol)
   Genes: WP_042047116.1

102. Aspartate 1-decarboxylase (ASP1DC), EC 4.1.1.15
   L-Aspartate + H+ → Beta-Alanine + CO2  (cytosol)
   Genes: WP_042048550.1

103. Pantothenate synthase (PANTS), EC 6.3.2.1
   Beta-Alanine + ATP + (R)-Pantoate → AMP + H+ + (R)-Pantothenate + Diphosphate  (cytosol)
   Genes: WP_042048252.1

104. Pantothenate kinase (PNTK), EC 2.7.1.33
   ATP + (R)-Pantothenate → D-4'-Phosphopantothenate + ADP + H+  (cytosol)
   Genes: WP_042048522.1

105. Phosphopantothenate-cysteine ligase (PPNCL2), EC 6.3.2.5
   D-4'-Phosphopantothenate + CTP + L-Cysteine → N-((R)-4-Phosphopantothenoyl)-L-cysteine + CMP + H+ + Diphosphate  (cytosol)
   Genes: WP_042047630.1

106. Phosphopantothenoylcysteine decarboxylase (PPCDC), EC 4.1.1.36
   N-((R)-4-Phosphopantothenoyl)-L-cysteine + H+ → CO2 + Pantetheine 4'-phosphate  (cytosol)
   Genes: WP_042047630.1

107. Pantetheine-phosphate adenylyltransferase (PTPATi), EC 2.7.7.3
   ATP + H+ + Pantetheine 4'-phosphate → Dephospho-CoA + Diphosphate  (cytosol)
   Genes: WP_042047622.1

108. Dephospho-CoA kinase (DPCOAK), EC 2.7.1.24
   ATP + Dephospho-CoA → ADP + Coenzyme A + H+  (cytosol)
   Genes: WP_042045479.1

109. L-aspartate oxidase (ASPO3)
   L-Aspartate + Ubiquinone-8 → H+ + Iminoaspartate + Ubiquinol-8  (cytosol)
   Genes: WP_042047949.1

110. L-aspartate oxidase (ASPO5), EC 1.5.99
   L-Aspartate + Fumarate → H+ + Iminoaspartate + Succinate  (cytosol)
   Genes: WP_042047949.1

111. L-aspartate oxidase (ASPO6), EC 1.4.3.16
   L-Aspartate + O2 → H+ + Hydrogen peroxide + Iminoaspartate  (cytosol)
   Genes: WP_042047949.1

112. Biotin synthase (ala-L producing) (BTS2)
   L-Cysteine + Dethiobiotin → L-Alanine + Biotin + 2 H+  (cytosol)
   Genes: WP_042045088.1

113. Biotin synthase (BTS4), EC 2.8.1.6
   S-Adenosyl-L-methionine + Dethiobiotin + Sulfur → Biotin + 5'-Deoxyadenosine + H+ + L-Methionine  (cytosol)
   Genes: WP_042045088.1

114. Chorismate pyruvate lyase (CHRPL), EC 4.1.3.40
   Chorismate → 4-Hydroxybenzoate + Pyruvate  (cytosol)
   Genes: WP_084214697.1

115. Cyclic pyranopterin monophosphate synthase (CPMPS), EC 4.1.99.18
   GTP + H2O → Cyclic pyranopterin monophosphate + Diphosphate  (cytosol)
   Genes: WP_042044801.1 and WP_042044810.1

116. 3,4-Dihydroxy-2-butanone-4-phosphate synthase (DB4PS), EC 4.1.99.12
   D-Ribulose 5-phosphate → 3,4-dihydroxy-2-butanone 4-phosphate + Formate + H+  (cytosol)
   Genes: WP_042046634.1 or WP_042048792.1

117. Riboflavin synthase (RBFSa), EC 2.5.1.78
   4-(1-D-Ribitylamino)-5-aminouracil + 3,4-dihydroxy-2-butanone 4-phosphate → 6,7-Dimethyl-8-(1-D-ribityl)lumazine + 2 H2O + Phosphate  (cytosol)
   Genes: WP_042046633.1 or WP_042047312.1

118. Riboflavin synthase (RBFSb), EC 2.5.1.9
   2 6,7-Dimethyl-8-(1-D-ribityl)lumazine → 4-(1-D-Ribitylamino)-5-aminouracil + Riboflavin  (cytosol)
   Genes: WP_042046633.1 or WP_042046637.1

119. Flavin reductase (FLVR), EC 1.5.1.41
   H+ + Nicotinamide adenine dinucleotide phosphate - reduced + Riboflavin → Nicotinamide adenine dinucleotide phosphate + Reduced riboflavin  (cytosol)
   Genes: WP_042047639.1 or (WP_042048720.1 and WP_042048721.1)

120. Flavin reductase (NAD) (FLVRx), EC 1.5.1.41
   H+ + Nicotinamide adenine dinucleotide - reduced + Riboflavin → Nicotinamide adenine dinucleotide + Reduced riboflavin  (cytosol)
   Genes: WP_042047639.1

121. Riboflavin kinase (RBFK), EC 2.7.1.26
   ATP + Riboflavin → ADP + FMN + H+  (cytosol)
   Genes: WP_042046041.1

122. FMN adenylyltransferase (FMNAT), EC 2.7.7.2
   ATP + FMN + H+ → Flavin adenine dinucleotide oxidized + Diphosphate  (cytosol)
   Genes: WP_042046041.1

123. FMN reductase (FMNRx), EC 1.5.1.42
   FMN + H+ + Nicotinamide adenine dinucleotide - reduced → Reduced FMN + Nicotinamide adenine dinucleotide  (cytosol)
   Genes: WP_042045510.1 or WP_042047639.1

124. FMN reductase (FMNRx2), EC 1.5.1.39
   FMN + H+ + Nicotinamide adenine dinucleotide phosphate - reduced → Reduced FMN + Nicotinamide adenine dinucleotide phosphate  (cytosol)
   Genes: WP_042047639.1 or (WP_042048720.1 and WP_042048721.1)

125. 2,3-dihydroxybenzoylserine hydrolase (DHBSH)
   2,3-dihydroxybenzoylserine + H2O → 2,3-Dihydroxybenzoate + L-Serine  (cytosol)

126. 2,3-dihydroxybenzoate adenylate synthase (DHBSr), EC 2.7.7.58
   2,3-Dihydroxybenzoate + ATP → (2,3-Dihydroxybenzoyl)adenylate + Diphosphate  (cytosol)

127. Enterochelin synthase (ENTCS_1)
   3 (2,3-Dihydroxybenzoyl)adenylate + 3 L-seryl-AMP → 6 AMP + Enterochelin + 6 H+  (cytosol)

128. (L-seryl)adenylate synthase (SERASr)
   ATP + H+ + L-Serine ⇌ Diphosphate + L-seryl-AMP  (cytosol)

129. Erythrose 4-phosphate dehydrogenase (E4PD), EC 1.2.1.72
   D-Erythrose 4-phosphate + H2O + Nicotinamide adenine dinucleotide ⇌ 4-Phospho-D-erythronate + 2 H+ + Nicotinamide adenine dinucleotide - reduced  (cytosol)
   Genes: WP_042045010.1 or WP_042046416.1

130. Erythronate 4-phosphate (4per) dehydrogenase (PERD), EC 1.1.1.290
   4-Phospho-D-erythronate + Nicotinamide adenine dinucleotide ⇌ H+ + Nicotinamide adenine dinucleotide - reduced + 2-Oxo-3-hydroxy-4-phosphobutanoate  (cytosol)
   Genes: WP_042047444.1

131. FAD reductase (FADRx), EC 1.5.1.45
   Flavin adenine dinucleotide oxidized + H+ + Nicotinamide adenine dinucleotide - reduced → Flavin adenine dinucleotide reduced + Nicotinamide adenine dinucleotide  (cytosol)
   Genes: WP_042047639.1

132. FAD reductase (FADRx2), EC 1.5.1.45
   Flavin adenine dinucleotide oxidized + H+ + Nicotinamide adenine dinucleotide phosphate - reduced → Flavin adenine dinucleotide reduced + Nicotinamide adenine dinucleotide phosphate  (cytosol)
   Genes: WP_042048720.1 and WP_042048721.1

133. Fe(III) reduction (FE3Ri)
   Flavin adenine dinucleotide reduced + 2 Fe3+ → Flavin adenine dinucleotide oxidized + 2 Fe2+ + 2 H+  (cytosol)
   Genes: WP_042047639.1

134. GDP diphosphokinase (GDPDPK), EC 2.7.6.5
   ATP + GDP → AMP + H+ + Guanosine 3',5'-bis(diphosphate)  (cytosol)
   Genes: WP_042047230.1 or WP_042047966.1

135. Guanosine-3',5'-bis(diphosphate) 3'-diphosphatase (PPGPPDP), EC 3.1.7.2
   H2O + Guanosine 3',5'-bis(diphosphate) → GDP + Diphosphate  (cytosol)
   Genes: WP_042047230.1

136. GTP cyclohydrolase I (GTPCI), EC 3.5.4.16
   GTP + H2O → 2-Amino-4-hydroxy-6-(erythro-1,2,3-trihydroxypropyl)dihydropteridine triphosphate + Formate + H+  (cytosol)
   Genes: WP_042044821.1

137. Dihydroneopterin triphosphate pyrophosphatase (DNTPPA), EC 3.6.1.67
   2-Amino-4-hydroxy-6-(erythro-1,2,3-trihydroxypropyl)dihydropteridine triphosphate + H2O → Dihydroneopterin monophosphate + H+ + Diphosphate  (cytosol)
   Genes: WP_042045220.1 or WP_042045475.1 or WP_042046030.1 or WP_042048992.1

138. Dihydroneopterin monophosphate dephosphorylase (DNMPPA), EC 3.6.1.-
   Dihydroneopterin monophosphate + H2O → Dihydroneopterin + Phosphate  (cytosol)
   Genes: WP_042045220.1 or WP_042045659.1 or WP_042046030.1 or WP_042046450.1 or WP_042048992.1

139. Dihydroneopterin aldolase reversible (DHNPA2r), EC 4.1.2.25
   Dihydroneopterin ⇌ 6-hydroxymethyl dihydropterin + Glycolaldehyde  (cytosol)
   Genes: WP_042048733.1

140. 6-hydroxymethyl-dihydropterin pyrophosphokinase (HPPK2), EC 2.7.6.3
   6-hydroxymethyl dihydropterin + ATP → 6-hydroxymethyl-dihydropterin pyrophosphate + AMP + H+  (cytosol)
   Genes: WP_042048249.1 or WP_042048732.1

141. GTP cyclohydrolase II (25drapp) (GTPCII2), EC 3.5.4.25
   GTP + 3 H2O → 2,5-Diamino-6-(ribosylamino)-4-(3H)-pyrimidinone 5'-phosphate + Formate + 2 H+ + Diphosphate  (cytosol)
   Genes: WP_042044648.1

142. Diaminohydroxyphosphoribosylaminopryrimidine deaminase (25drapp) (DHPPDA2), EC 3.5.4.26
   2,5-Diamino-6-(ribosylamino)-4-(3H)-pyrimidinone 5'-phosphate + H+ + H2O → 5-Amino-6-(5'-phosphoribosylamino)uracil + Ammonium  (cytosol)
   Genes: WP_042046640.1

143. 5-amino-6-(5-phosphoribosylamino)uracil reductase (APRAUR), EC 1.1.1.193
   5-Amino-6-(5'-phosphoribosylamino)uracil + H+ + Nicotinamide adenine dinucleotide phosphate - reduced → 5-Amino-6-(5'-phosphoribitylamino)uracil + Nicotinamide adenine dinucleotide phosphate  (cytosol)
   Genes: WP_042046640.1

144. Pyrimidine phosphatase (PMDPHT), EC 3.1.3.-
   5-Amino-6-(5'-phosphoribitylamino)uracil + H2O → 4-(1-D-Ribitylamino)-5-aminouracil + Phosphate  (cytosol)
   Genes: WP_042048240.1

145. GTP diphosphokinase (GTPDPK), EC 2.7.6.5
   ATP + GTP → AMP + Guanosine 3'-diphosphate 5'-triphosphate + H+  (cytosol)
   Genes: WP_042047966.1

146. Guanosine 3'-diphosphate 5'-triphosphate 3'-diphosphatase (GDPTPDP), EC 3.1.7.2
   Guanosine 3'-diphosphate 5'-triphosphate + H2O → GTP + Diphosphate  (cytosol)
   Genes: WP_042047230.1

147. Guanosine-5'-triphosphate,3'-diphosphate diphosphatase (GTPDPDP), EC 3.6.1.40
   Guanosine 3'-diphosphate 5'-triphosphate + H2O → H+ + Phosphate + Guanosine 3',5'-bis(diphosphate)  (cytosol)
   Genes: WP_042045743.1 or WP_042047647.1

148. Hydroxymethylpyrimidine kinase (ATP) (HMPK1), EC 2.7.1.49
   4-Amino-5-hydroxymethyl-2-methylpyrimidine + ATP → 4-Amino-2-methyl-5-phosphomethylpyrimidine + ADP + H+  (cytosol)
   Genes: WP_042046887.1 or WP_042048133.1

149. Isochorismate synthase (ICHORS), EC 5.4.4.2
   Chorismate ⇌ Isochorismate  (cytosol)
   Genes: WP_042044560.1

150. Lipoate-ATP adenylate transferase (LIPATPT), EC 2.7.7.63
   ATP + Lipoate → Lipoyl-AMP + Diphosphate  (cytosol)
   Genes: WP_042047204.1

151. Lipoyl-adenylate protein ligase (LIPAMPL)
   Lipoyl-AMP → AMP + Lipoate (protein bound)  (cytosol)
   Genes: WP_042047204.1

152. Lipoyl(octanoyl) transferase (LIPOCT)
   H+ + Octanoyl-ACP (n-C8:0ACP) → Acyl carrier protein + Octanoate (protein bound)  (cytosol)
   Genes: WP_042046833.1

153. 3-methyl-2-oxobutanoate hydroxymethyltransferase (MOHMT), EC 2.1.2.11
   3-Methyl-2-oxobutanoate + H2O + 5,10-Methylenetetrahydrofolate → 2-Dehydropantoate + 5,6,7,8-Tetrahydrofolate  (cytosol)
   Genes: WP_042048250.1

154. 2-dehydropantoate 2-reductase (DPR), EC 1.1.1.169
   2-Dehydropantoate + H+ + Nicotinamide adenine dinucleotide phosphate - reduced → Nicotinamide adenine dinucleotide phosphate + (R)-Pantoate  (cytosol)
   Genes: WP_042045150.1 or WP_042047582.1

155. NAD diphosphatase (NADDP), EC 3.6.1.9
   H2O + Nicotinamide adenine dinucleotide → AMP + 2 H+ + NMN  (cytosol)
   Genes: WP_042046891.1 or WP_042047978.1

156. Nicotinamide-nucleotide adenylyltransferase (NMNAT), EC 2.7.7.18
   ATP + H+ + NMN → Nicotinamide adenine dinucleotide + Diphosphate  (cytosol)
   Genes: WP_042046840.1

157. NAD kinase (NADK), EC 2.7.1.23
   ATP + Nicotinamide adenine dinucleotide → ADP + H+ + Nicotinamide adenine dinucleotide phosphate  (cytosol)
   Genes: WP_042047184.1

158. NAD synthase (nh3) (NADS1), EC 6.3.1.5
   ATP + Deamino-NAD+ + Ammonium → AMP + H+ + Nicotinamide adenine dinucleotide + Diphosphate  (cytosol)
   Genes: WP_042045395.1

159. Nmn hydrolysis (NMNR), EC 3.1.3.5
   H2O + NMN → Phosphate + N Ribosylnicotinamide C11H15N2O5  (extracellular space)
   Genes: WP_042048721.1

160. Nicotinamidase (NNAM), EC 3.5.1.19
   H2O + Nicotinamide → Nicotinate + Ammonium  (cytosol)
   Genes: WP_042046950.1 or WP_042048983.1

161. Nicotinic acid mononucleotide pyrophosphorylase (NAMNPP), EC 6.3.4.21
   ATP + H2O + Nicotinate + 5-Phospho-alpha-D-ribose 1-diphosphate → ADP + Nicotinate D-ribonucleotide + Phosphate + Diphosphate  (cytosol)
   Genes: WP_042048984.1

162. Octanoate non-lipoylated apo domain ligase (OCTNLL)
   ATP + H+ + Octanoate (n-C8:0) → AMP + Octanoate (protein bound) + Diphosphate  (cytosol)
   Genes: WP_042047204.1

163. Thiamine kinase (TMK), EC 2.7.1.89
   ATP + Thiamin → ADP + H+ + Thiamin monophosphate  (cytosol)
   Genes: WP_042048195.1

164. Tyrosine lyase (TYRL), EC 4.1.99.19
   S-Adenosyl-L-methionine + Nicotinamide adenine dinucleotide phosphate - reduced + L-Tyrosine → P-Cresol + 5'-Deoxyadenosine + Dehydroglycine + H+ + L-Methionine + Nicotinamide adenine dinucleotide phosphate  (cytosol)
   Genes: WP_042047121.1

Genes: WP_042045940.1, WP_084214724.1, WP_042048236.1, WP_042048235.1, WP_042045060.1, WP_042048428.1, WP_042048468.1, WP_042048166.1, WP_042048711.1, WP_042045645.1, WP_042046643.1, WP_042044616.1, WP_042047998.1, WP_042047116.1, WP_042046640.1, WP_042048550.1, WP_042047949.1, WP_042044820.1, WP_042048800.1, WP_042048807.1, WP_042045088.1, WP_042047853.1, WP_084214697.1, WP_042044801.1, WP_042044810.1, WP_042045913.1, WP_042045919.1, WP_042048865.1, WP_042046634.1, WP_042048792.1, WP_042044990.1, WP_042045384.1, WP_042047327.1, WP_042044561.1, WP_042044557.1, WP_042046969.1, WP_042048733.1, WP_000259031.1, WP_042046775.1, WP_042046789.1, WP_042044650.1, WP_042046048.1, WP_042045220.1, WP_042045659.1, WP_042046030.1, WP_042046450.1, WP_042048992.1, WP_042045475.1, WP_042045479.1, WP_042045150.1, WP_042047582.1, WP_042048117.1, WP_042046791.1, WP_042045010.1, WP_042046416.1, WP_042047639.1, WP_042048720.1, WP_042048721.1, WP_042048063.1, WP_042044703.1, WP_042046041.1, WP_042045510.1, WP_042045034.1, WP_042047230.1, WP_042047966.1, WP_042045527.1, WP_042047855.1, WP_042046814.1, WP_042044603.1, WP_042046482.1, WP_042044821.1, WP_042044648.1, WP_042045743.1, WP_042047647.1, WP_042045304.1, WP_042045327.1, WP_042049018.1, WP_042046887.1, WP_042048133.1, WP_042048249.1, WP_042048732.1, WP_042047351.1, WP_042047782.1, WP_042047784.1, WP_042049003.1, WP_042047781.1, WP_042044560.1, WP_042048090.1, WP_042047204.1, WP_042046833.1, WP_042046831.1, WP_042047006.1, WP_042047511.1, WP_042048691.1, WP_042047870.1, WP_042047869.1, WP_042044811.1, WP_042048250.1, WP_042044809.1, WP_042046916.1, WP_042044812.1, WP_042044819.1, WP_042048010.1, WP_042046891.1, WP_042047978.1, WP_042047184.1, WP_042045395.1, WP_042048984.1, WP_042046840.1, WP_042046950.1, WP_042048983.1, WP_042047836.1, WP_042044985.1, WP_042045277.1, WP_042047640.1, WP_042044612.1, WP_042044559.1, WP_042048252.1, WP_042044974.1, WP_042045827.1, WP_042044994.1, WP_042047961.1, WP_042046755.1, WP_042047444.1, WP_042048240.1, WP_042048522.1, WP_042044606.1, WP_042047630.1, WP_042045863.1, WP_042046274.1, WP_042047859.1, WP_042047622.1, WP_042048025.1, WP_042045007.1, WP_042046633.1, WP_042047312.1, WP_042046637.1, WP_042048062.1, WP_042044558.1, WP_042048047.1, WP_042048280.1, WP_042044555.1, WP_042044556.1, WP_042046630.1, WP_042045151.1, WP_042047118.1, WP_042047121.1, WP_042047122.1, WP_042048674.1, WP_042047119.1, WP_042048195.1, WP_042047117.1, WP_042048115.1, WP_042048997.1, WP_042048998.1, WP_042047896.1